Chromatin organisation > post-translational histone modification > histone lysine methylation > class-I histone methyltransferase activities > PRC2 histone methylation complex > VRN/FIS/EMF core subcomplexes
Salvia bowleyana, MapMan bin assignment (PLAZA 5.0)

Identifier: 12.3.3.2.1.1
Parent bin: Chromatin organisation > post-translational histone modification > histone lysine methylation > class-I histone methyltransferase activities > PRC2 histone methylation complex
Child terms with annotated genes: Chromatin organisation > post-translational histone modification > histone lysine methylation > class-I histone methyltransferase activities > PRC2 histone methylation complex > VRN/FIS/EMF core subcomplexes > component MSI1 (3); Chromatin organisation > post-translational histone modification > histone lysine methylation > class-I histone methyltransferase activities > PRC2 histone methylation complex > VRN/FIS/EMF core subcomplexes > component FIE (5); Chromatin organisation > post-translational histone modification > histone lysine methylation > class-I histone methyltransferase activities > PRC2 histone methylation complex > VRN/FIS/EMF core subcomplexes > component EMF2/VRN2/FIS2 (1); Chromatin organisation > post-translational histone modification > histone lysine methylation > class-I histone methyltransferase activities > PRC2 histone methylation complex > VRN/FIS/EMF core subcomplexes > catalytic component CLF/SWN/MEA (1)

Chromatin organisation > post-translational histone modification > histone lysine methylation > class-I histone methyltransferase activities > PRC2 histone methylation complex > VRN/FIS/EMF core subcomplexes > component MSI1 (3):
SalBow1G5034, SalBow5G1135, SalBow6G7087

Chromatin organisation > post-translational histone modification > histone lysine methylation > class-I histone methyltransferase activities > PRC2 histone methylation complex > VRN/FIS/EMF core subcomplexes > component FIE (5):
SalBow1G0135, SalBow1G3580, SalBow1G5971, SalBow3G2463, SalBow6G7263

Chromatin organisation > post-translational histone modification > histone lysine methylation > class-I histone methyltransferase activities > PRC2 histone methylation complex > VRN/FIS/EMF core subcomplexes > component EMF2/VRN2/FIS2 (1):
SalBow6G1922

Chromatin organisation > post-translational histone modification > histone lysine methylation > class-I histone methyltransferase activities > PRC2 histone methylation complex > VRN/FIS/EMF core subcomplexes > catalytic component CLF/SWN/MEA (1):
- SalBow3G4274
